KEGG_LARGE_SUBUNIT_RIBOSOMAL_PROTEIN_L16
Populus trichocarpa, PlantGSEA

large subunit ribosomal protein L16

Genes (1):
Potri.013G140500
